One subsystem of AGORA2 Bacteroides uniformis ERR2230143, a genome-scale metabolic model of Bacteroides uniformis ERR2230143, version 2.01: 7 reactions and 8 genes.

reaction | equation | compartment | EC | gene rule | PMID
4-amino-5-hydroxymethyl-2-methylpyrimidine synthetase | 5-amino-1-(5-phospho-D-ribosyl)imidazole + H2O => 4-Amino-5-hydroxymethyl-2-methylpyrimidine + glycolaldehyde + 0.5 O2 + phosphate | cytosol | - | ERR2230143.contigs.RAST.CDS.2795 | -
hydroxymethylpyrimidine kinase (ATP) | 4-Amino-5-hydroxymethyl-2-methylpyrimidine + ATP => 4-Amino-2-methyl-5-phosphomethylpyrimidine + ADP + H+ | cytosol | 2.7.1.49 | ERR2230143.contigs.RAST.CDS.2791 | -
phosphomethylpyrimidine kinase | 4-Amino-2-methyl-5-phosphomethylpyrimidine + ATP => 2-Methyl-4-amino-5-hydroxymethylpyrimidine diphosphate + ADP | cytosol | 2.7.4.7 | ERR2230143.contigs.RAST.CDS.2791 | -
thiamine-phosphate diphosphorylase | 2-Methyl-4-amino-5-hydroxymethylpyrimidine diphosphate + 4-Methyl-5-(2-phosphoethyl)-thiazole + H+ => Diphosphate + Thiamin monophosphate | cytosol | 2.5.1.3 | ERR2230143.contigs.RAST.CDS.2797 | -
thiamine-phosphate kinase | ATP + Thiamin monophosphate => ADP + Thiamine diphosphate | cytosol | 2.7.4.16 | ERR2230143.contigs.RAST.CDS.24 | -
thiazole phosphate synthesis | ATP + L-cysteine + 1-deoxy-D-xylulose 5-phosphate + L-tyrosine => 4-Hydroxy-benzyl alcohol + 4-Methyl-5-(2-phosphoethyl)-thiazole + L-alanine + AMP + CO2 + H2O + H+ + Diphosphate | cytosol | - | unknown genes and ERR2230143.contigs.RAST.CDS.2793 and ERR2230143.contigs.RAST.CDS.2798 and ERR2230143.contigs.RAST.CDS.2796 and unknown gene | -
Thiamin Pyrophosphokinase (Ec 2.7.6.2) | ATP + Thiamin => AMP + H+ + Thiamine diphosphate | cytosol | 2.7.6.2 | ERR2230143.contigs.RAST.CDS.1788 | -

Genes: ERR2230143.contigs.RAST.CDS.2795, ERR2230143.contigs.RAST.CDS.2791, ERR2230143.contigs.RAST.CDS.2793, ERR2230143.contigs.RAST.CDS.2798, ERR2230143.contigs.RAST.CDS.2796, ERR2230143.contigs.RAST.CDS.1788, ERR2230143.contigs.RAST.CDS.24, ERR2230143.contigs.RAST.CDS.2797

Subsystem: Thiamine metabolism